Organism: Allosphingosinicella flava. Proteins placed by automatic annotation (unreviewed entries).

Sub-pathway: GMP from XMP (L-Gln route)
Step 1 of 1: GMP synthase (glutamine-hydrolyzing) (EC 6.3.5.2). Genes: guaA (IC614_06820, A0A7T2LL76)
  XMP + L-glutamine + ATP + H2O = GMP + L-glutamate + AMP + diphosphate + 2 H(+) [RHEA:11680]

Pathway: GMP biosynthesis (purine metabolism) in Allosphingosinicella flava.
